One subsystem of EMBL GEMs Saccharopolyspora jiangxiensis CGMCC 4 3529, a genome-scale metabolic model of Saccharopolyspora jiangxiensis CGMCC 4 3529: 5 reactions and 8 genes.
The model file names no subsystems; reactions are grouped by the subsystem or pathway that their identifiers have in BiGG, VMH, KEGG or MetaCyc, so a group may be only a fragment of its pathway.

reaction | equation | compartment | EC | gene rule | PMID
Lacaldehyde reductase (R-propane-1,2-diol forming) | H+ + D-Lactaldehyde + NADH <=> (R)-Propane-1,2-diol + NAD+ | cytosol | 1.1.1.77 | - | -
Methylglyoxal synthase | Dihydroxyacetone phosphate => Methylglyoxal + Phosphate | cytosol | 4.2.3.3 | WP_093356933.1 (can also be spontaneous) | -
Aldose reductase (methylglyoxal) | H+ + Methylglyoxal + NADPH => Acetol + NADP+ | cytosol | 1.1.1.- | WP_093354572.1 or WP_093357408.1 or WP_093358148.1 | -
Lactoylglutathione lyase | Reduced glutathione + Methylglyoxal => (R)-S-Lactoylglutathione | cytosol | 4.4.1.5 | WP_093351616.1 | -
Hydroxyacylglutathione hydrolase | H2O + (R)-S-Lactoylglutathione => Reduced glutathione + H+ + D-Lactate | cytosol | 3.1.2.6 | WP_093345666.1 or WP_093351113.1 or WP_093358722.1 | -

Genes: WP_093354572.1, WP_093357408.1, WP_093358148.1, WP_093345666.1, WP_093351113.1, WP_093358722.1, WP_093351616.1, WP_093356933.1

Subsystem: Methylglyoxal Metabolism